A KEGG organism pathway
Organism: Leuconostoc lactis (Prokaryotes > Bacteria > Bacilli > Leuconostoc)
Genes are placed on KEGG's reference pathway by orthology. The organism may not use every step.

Reaction sequence 1:
1) Glycerone phosphate <=> D-Glyceraldehyde 3-phosphate. D-Glyceraldehyde 3-phosphate <=> Glycerone phosphate (R01015, EC 5.3.1.1). Catalysed by triosephosphate isomerase (TIM): BCR17_05000.
2) D-Glyceraldehyde 3-phosphate <=> 3-Phospho-D-glyceroyl phosphate. D-Glyceraldehyde 3-phosphate + Orthophosphate + NAD+ <=> 3-Phospho-D-glyceroyl phosphate + NADH + H+ (R01061, EC 1.2.1.12). Catalysed by glyceraldehyde 3-phosphate dehydrogenase (phosphorylating): BCR17_02645.
3) 3-Phospho-D-glyceroyl phosphate <=> 3-Phospho-D-glycerate. ATP + 3-Phospho-D-glycerate <=> ADP + 3-Phospho-D-glyceroyl phosphate (R01512, EC 2.7.2.3). Catalysed by phosphoglycerate kinase: BCR17_04565.
4) 3-Phospho-D-glycerate <=> 2-Phospho-D-glycerate. 2-Phospho-D-glycerate <=> 3-Phospho-D-glycerate (R01518, EC 5.4.2.11). Catalysed by 2,3-bisphosphoglycerate-dependent phosphoglycerate mutase: BCR17_01750, gpmA (BCR17_04980).
5) 2-Phospho-D-glycerate <=> Phosphoenolpyruvate. 2-Phospho-D-glycerate <=> Phosphoenolpyruvate + H2O (R00658, EC 4.2.1.11). Catalysed by enolase 1/2/3: BCR17_05030.
6) Phosphoenolpyruvate => Pyruvate. ATP + Pyruvate <=> ADP + Phosphoenolpyruvate (R00200, EC 2.7.1.40). Catalysed by pyruvate kinase: BCR17_00545.

Reaction sequence 2:
1) Pyruvate + Thiamin diphosphate => 2-(alpha-Hydroxyethyl)thiamine diphosphate. Pyruvate + Thiamin diphosphate <=> 2-(alpha-Hydroxyethyl)thiamine diphosphate + CO2 (R00014, EC 1.2.4.1). Catalysed by pyruvate dehydrogenase E1 component subunit alpha: BCR17_02015; pyruvate dehydrogenase E1 component subunit beta: BCR17_02010.
2) 2-(alpha-Hydroxyethyl)thiamine diphosphate + Enzyme N6-(lipoyl)lysine <=> [Dihydrolipoyllysine-residue acetyltransferase] S-acetyldihydrolipoyllysine + Thiamin diphosphate (R03270, EC 1.2.4.1). Catalysed by pyruvate dehydrogenase E1 component subunit alpha: BCR17_02015; pyruvate dehydrogenase E1 component subunit beta: BCR17_02010.
3) [Dihydrolipoyllysine-residue acetyltransferase] S-acetyldihydrolipoyllysine <=> Acetyl-CoA + Enzyme N6-(dihydrolipoyl)lysine. Acetyl-CoA + Enzyme N6-(dihydrolipoyl)lysine <=> CoA + [Dihydrolipoyllysine-residue acetyltransferase] S-acetyldihydrolipoyllysine (R02569, EC 2.3.1.12). Catalysed by pyruvate dehydrogenase E2 component (dihydrolipoyllysine-residue acetyltransferase): BCR17_02005.
- Alternative to steps 1-3: Pyruvate => Acetyl-CoA. Pyruvate + CoA + NAD+ <=> Acetyl-CoA + CO2 + NADH + H+ (R00209, EC 1.2.1.104). Catalysed by pyruvate dehydrogenase E1 component subunit alpha: BCR17_02015; pyruvate dehydrogenase E1 component subunit beta: BCR17_02010; dihydrolipoyl dehydrogenase: BCR17_02000; pyruvate dehydrogenase E2 component (dihydrolipoyllysine-residue acetyltransferase): BCR17_02005.
4) Enzyme N6-(dihydrolipoyl)lysine <=> Enzyme N6-(lipoyl)lysine. Enzyme N6-(dihydrolipoyl)lysine + NAD+ <=> Enzyme N6-(lipoyl)lysine + NADH + H+ (R07618, EC 1.8.1.4). Catalysed by dihydrolipoyl dehydrogenase: BCR17_02000.

Reaction sequence 3 (genes listed for only part of it):
1) alpha-D-Glucose => alpha-D-Glucose 6-phosphate. ATP + alpha-D-Glucose <=> ADP + alpha-D-Glucose 6-phosphate (R01786, EC 2.7.1.2). Catalysed by glucokinase: BCR17_06855.
2) alpha-D-Glucose 6-phosphate <=> D-Fructose 6-phosphate (R13199, EC 5.3.1.9). Catalysed by glucose-6-phosphate isomerase: pgi (BCR17_02810).
3) D-Fructose 6-phosphate => D-Fructose 1,6-bisphosphate. Reaction R00756 or R05805. No gene is listed for this step.
4) D-Fructose 1,6-bisphosphate <=> Glycerone phosphate + D-Glyceraldehyde 3-phosphate (R01068, EC 4.1.2.13). Catalysed by fructose-bisphosphate aldolase, class II: BCR17_06980.
5) Glycerone phosphate <=> D-Glyceraldehyde 3-phosphate. Reaction R01015 (BCR17_05000), as in step 1 of reaction sequence 1.
6) D-Glyceraldehyde 3-phosphate <=> 3-Phospho-D-glyceroyl phosphate. Reaction R01061 (BCR17_02645), as in step 2 of reaction sequence 1.
7) 3-Phospho-D-glyceroyl phosphate <=> 3-Phospho-D-glycerate. Reaction R01512 (BCR17_04565), as in step 3 of reaction sequence 1.
8) 3-Phospho-D-glycerate <=> 2-Phospho-D-glycerate. Reaction R01518 (BCR17_01750, gpmA), as in step 4 of reaction sequence 1.
9) 2-Phospho-D-glycerate <=> Phosphoenolpyruvate. Reaction R00658 (BCR17_05030), as in step 5 of reaction sequence 1.
10) Phosphoenolpyruvate => Pyruvate. Reaction R00200 (BCR17_00545), as in step 6 of reaction sequence 1.

Further reactions:
- alpha-D-Glucose <=> beta-D-Glucose (R01602, EC 5.1.3.3). Catalysed by aldose 1-epimerase: BCR17_00870, BCR17_06020.
- beta-D-Glucose => beta-D-Glucose 6-phosphate. ATP + beta-D-Glucose <=> ADP + beta-D-Glucose 6-phosphate (R01600, EC 2.7.1.2). Catalysed by glucokinase: BCR17_06855.
- alpha-D-Glucose 6-phosphate <=> beta-D-Glucose 6-phosphate (R02739, EC 5.3.1.9). Catalysed by glucose-6-phosphate isomerase: pgi.
- alpha-D-Glucose 6-phosphate <=> beta-D-Fructose 6-phosphate (R02740, EC 5.3.1.9). Catalysed by glucose-6-phosphate isomerase: pgi.
- (S)-Lactate <=> Pyruvate. (S)-Lactate + NAD+ <=> Pyruvate + NADH + H+ (R00703, EC 1.1.1.27). Catalysed by L-lactate dehydrogenase: BCR17_04360.
- Ethanol <=> Acetaldehyde. Ethanol + NAD+ <=> Acetaldehyde + NADH + H+ (R00754, EC 1.1.1.1). Catalysed by acetaldehyde dehydrogenase / alcohol dehydrogenase: BCR17_03605; alcohol dehydrogenase, propanol-preferring: BCR17_03390.
- D-Glucose 1-phosphate <=> alpha-D-Glucose 6-phosphate (R00959, EC 5.4.2.2). Catalysed by phosphoglucomutase: BCR17_06390.
- Salicin 6-phosphate => beta-D-Glucose 6-phosphate. Salicin 6-phosphate + H2O <=> Salicyl alcohol + beta-D-Glucose 6-phosphate (R05134, EC 3.2.1.86). Catalysed by 6-phospho-beta-glucosidase: BCR17_04275.
- Arbutin 6-phosphate => beta-D-Glucose 6-phosphate. Arbutin 6-phosphate + H2O <=> Hydroquinone + beta-D-Glucose 6-phosphate (R05133, EC 3.2.1.86). Catalysed by 6-phospho-beta-glucosidase: BCR17_04275.

The pathway described above: Glycolysis / Gluconeogenesis - Leuconostoc lactis
KEGG pathway llf00010
Class: Metabolism > Carbohydrate metabolism

Modules complete in this genome:
- Glycolysis, core module involving three-carbon compounds (M00002)
- Pyruvate oxidation, pyruvate => acetyl-CoA (M00307)
